Galactose metabolism in Cricetulus griseus
Subsystem of Cricetulus griseus_GCF_000223135.1.seed (wupeng1998/PEAR), a genome-scale metabolic model of Cricetulus griseus. It holds 10 reactions and 24 genes.
The model file names no subsystems; reactions are grouped by the subsystem or pathway that their identifiers have in BiGG, VMH, KEGG or MetaCyc, so a group may be only a fragment of its pathway.

- ATP + D-Tagatose 6-phosphate => ADP + H+ + D-Tagatose 1,6-biphosphate in the cytosol. ATP:D-tagatose-6-phosphate 1-phosphotransferase (EC 2.7.1.11, 2.7.1.144, 2.7.1.56), encoded by XP_007651485.1 or XP_027265046.1 or XP_016836321.1 or XP_007651486.1 or XP_016830207.1 or XP_003494956.1 or XP_035309844.1.
- UDP-glucose <=> UDP-galactose in the cytosol. UDPglucose 4-epimerase (EC 5.1.3.2), encoded by XP_003515993.2 or XP_016832353.1 or XP_007643606.1 or XP_016832354.1 or XP_007643605.1 or XP_035313325.1.
- UDP-glucose + D-Galactose 1-phosphate <=> UDP-galactose + Glucose-1-phosphate in the cytosol. UDPglucose:alpha-D-galactose-1-phosphate uridylyltransferase (EC 2.7.7.12), encoded by XP_007643661.1.
- H2O + N-Acetyl-D-galactosamine 6-phosphate <=> Acetate + D-Galactosamine 6-phosphate in the cytosol. N-Acetyl-D-galactosamine 6-phosphate amidohydrolase (EC 3.5.1.25), encoded by XP_027297320.1 or XP_035316400.1 or XP_003509582.1.
- H2O + Stachyose => Galactose + Melitose in the cytosol. a-galactosidase (stachyose) (EC 3.2.1.22), encoded by XP_016829751.1 or XP_007638563.2 or XP_003508853.1.
- H2O + Melibiose <=> D-Glucose + Galactose in the cytosol. melibiose galactohydrolase (EC 3.2.1.22), encoded by XP_016829751.1 or XP_007638563.2 or XP_003508853.1.
- ATP + Galactose => ADP + H+ + D-Galactose 1-phosphate in the cytosol. ATP:D-galactose 1-phosphotransferase (EC 2.7.1.6), encoded by XP_007652352.2 or XP_007645549.1 or XP_035293478.1 or XP_035293479.1.
- UTP + D-Galactose 1-phosphate => PPi + UDP-galactose in the cytosol. UTP:alpha-D-galactose-1-phosphate uridylyltransferase (EC 2.7.7.10), encoded by XP_007643661.1.
- H2O + Melitose => Sucrose + Galactose in the cytosol. Raffinose galactohydrolase (EC 3.2.1.22), encoded by XP_016829751.1 or XP_007638563.2 or XP_003508853.1.
- H2O + Manninotriose => Galactose + Melibiose in the cytosol. rxn03838 (EC 3.2.1.22), encoded by XP_016829751.1 or XP_007638563.2 or XP_003508853.1.